Tricarboxylic acid cycle in Kiritimatiella glycovorans

Class: Carbohydrate metabolism. Proteins placed by automatic annotation (unreviewed entries).

Sub-pathway: isocitrate from oxaloacetate
Step 1 of 2: citrate synthase (unknown stereospecificity) (EC 2.3.3.16); citrate (Si)-synthase (EC 2.3.3.1). Genes: gltA2 (L21SP4_00845, A0A0G3ECS5)
  oxaloacetate + acetyl-CoA + H2O = citrate + CoA + H(+) [RHEA:16845]
Step 2 of 2: aconitate hydratase (EC 4.2.1.3). Genes: citB (L21SP4_00761, A0A0G3ECK2)
  citrate = D-threo-isocitrate [RHEA:10336]
